Serine--pyruvate aminotransferase (Serine--pyruvate aminotransferase, mitochondrial, Agxt, UniProt O35423)

Organism: Mus musculus
EC: 2.6.1.51; 2.6.1.44
Copies in the complex: 2

Function
Dual metabolic roles of gluconeogenesis (in the mitochondria) and glyoxylate detoxification (in the peroxisomes).

Reactions catalysed
L-Alanine + Glyoxylic acid <=> Glycine + Pyruvic acid
Pyruvic acid + L-Serine <=> Hydroxypyruvic acid + L-Alanine
Glycine + Pyruvic acid <=> L-Alanine + Glyoxylic acid